Folate metabolism in Clostridium saccharoperbutylacetonicum N1 4 HMT
Subsystem of AGORA2 Clostridium saccharoperbutylacetonicum N1 4 HMT, a genome-scale metabolic model of Clostridium saccharoperbutylacetonicum N1 4 HMT, version 2.01. It holds 32 reactions and 28 genes.

1. 4-amino-4-deoxychorismate synthase, EC 2.6.1.85
   chorismate + L-glutamine → 4-amino-4-deoxychorismate + L-glutamate  (cytosol)
   Genes: 931276.5.300_21.peg or 931276.5.301_22.peg

2. 4-aminobenzoate synthase, EC 4.1.3.38
   4-amino-4-deoxychorismate → 4-Aminobenzoate + H+ + Pyruvate  (cytosol)
   Genes: 931276.5.302.peg

3. dihydropteroate synthase, EC 2.5.1.15
   2-Amino-4-hydroxy-6-hydroxymethyl-7,8-dihydropteridine + 4-Aminobenzoate → Dihydropteroate + H2O  (cytosol)
   Genes: g.32397.CDS.132

4. dihydrofolate synthase, EC 6.3.2.12
   ATP + Dihydropteroate + L-glutamate → ADP + 7,8-Dihydrofolate + H+ + phosphate  (cytosol)
   Genes: 931276.5.3547_11_19.peg

5. dihydrofolate reductase, EC 1.5.1.3
   7,8-Dihydrofolate + NADP+ ⇌ Folate + NADPH  (cytosol)
   Genes: g.32397.CDS.2292 or g.32397.CDS.5764 or g.32397.CDS.5831

6. Dihydrofolate Reductase, EC 1.5.1.3
   7,8-Dihydrofolate + H+ + NADPH ⇌ NADP+ + 5,6,7,8-Tetrahydrofolate  (cytosol)
   Genes: 931276.5.2291_12.peg or 931276.5.5026_12.peg or 931276.5.5670_12.peg

7. Folylpolyglutamate Synthetase, EC 6.3.2.17
   ATP + 4 L-glutamate + 5,6,7,8-Tetrahydrofolate → pentaglutamyl folate (THF) + ADP + 3 H2O + H+ + phosphate  (cytosol)
   Genes: 931276.4.peg.2051

8. TetrahydrofolateL-glutamate gamma-ligase (ADP-forming), EC 6.3.2.17
   ATP + L-glutamate + 5,6,7,8-Tetrahydrofolate → ADP + H+ + phosphate + Tetrahydrofolyl-[Glu](2)  (cytosol)
   Genes: 931276.5.3547_11_19.peg

9. Formate-Tetrahydrofolate Ligase, EC 6.3.2.17
   ATP + Formate + 5,6,7,8-Tetrahydrofolate → 10-Formyltetrahydrofolate + ADP + phosphate  (cytosol)
   Genes: g.32397.CDS.411

10. Folylpolyglutamate Synthetase (10Fthf), EC 6.3.2.17
   10-Formyltetrahydrofolate + ATP + 4 L-glutamate → 10-formyltetrahydrofolate-[Glu](5) + ADP + 3 H2O + H+ + phosphate  (cytosol)
   Genes: g.32397.CDS.3218 and g.32397.CDS.3218

11. Methenyltetrahydrofolate Cyclohydrolase, EC 3.5.4.9
   H2O + 5,10-Methenyltetrahydrofolate ⇌ 10-Formyltetrahydrofolate + H+  (cytosol)
   Genes: g.32397.CDS.411 or (g.32397.CDS.2729 and g.32397.CDS.2729)

12. Glutamate formiminotransferase (EC 2.1.2.5) @ Glutamate formyltransferase
   5-Formiminotetrahydrofolate + L-glutamate ⇌ N-Formimidoyl-L-glutamate + H+ + 5,6,7,8-Tetrahydrofolate  (cytosol)
   Genes: g.32397.CDS.1404

13. Glycine Cleavage System, EC 2.1.2.10
   Glycine + NAD+ + 5,6,7,8-Tetrahydrofolate → CO2 + 5,10-Methylenetetrahydrofolate + NADH + Ammonium  (cytosol)
   Genes: g.32397.CDS.1042

14. methylenetetrahydrofolate reductase NADPH2, EC 1.5.1.20
   5-Methyltetrahydrofolate + NADP+ ⇌ 2 H+ + 5,10-Methylenetetrahydrofolate + NADPH  (cytosol)
   Genes: g.32397.CDS.3059

15. Methylenetetrahydrofolate Dehydrogenase (NADP), EC 1.5.1.5
   5,10-Methylenetetrahydrofolate + NADP+ ⇌ 5,10-Methenyltetrahydrofolate + NADPH  (cytosol)
   Genes: g.32397.CDS.2729 and g.32397.CDS.2729

16. aminomethyltransferase
   5-formyltetrahydrofolate(2-) + H+ ⇌ H2O + 5,10-Methenyltetrahydrofolate  (cytosol)
   Genes: g.32397.CDS.1042

17. Formiminotetrahydrofolate Cyclodeaminase (Ec 4.3.1.4), EC 3.2.1.18
   5-Formiminotetrahydrofolate + 2 H+ ⇌ 5,10-Methenyltetrahydrofolate + Ammonium  (cytosol)
   Genes: g.32397.CDS.1068

18. dihydropteroate synthase, EC 2.5.1.15
   4-Aminobenzoate + 6-hydroxymethyl-dihydropterin pyrophosphate → Dihydropteroate + Diphosphate  (cytosol)
   Genes: 931276.4.peg.5377

19. dihydropteroate synthase, EC 2.5.1.15
   2-Amino-4-hydroxy-6-hydroxymethyl-7,8-dihydropteridine diphosphate + 4-Aminobenzoate → Dihydropteroate + Diphosphate  (cytosol)
   Genes: 931276.5.232.peg

20. alkaline phosphatase (Dihydroneopterin), EC 3.1.3.1
   7,8-dihydroneopterin 3-triphosphate(4-) + 3 H2O → Dihydroneopterin + 2 H+ + 3 phosphate  (cytosol)
   Genes: g.32397.CDS.514

21. dihydroneopterin aldolase, EC 4.1.2.25
   Dihydroneopterin → 2-Amino-4-hydroxy-6-hydroxymethyl-7,8-dihydropteridine + glycolaldehyde  (cytosol)
   Genes: 931276.5.233_7.peg

22. 2-amino-4-hydroxy-6-hydroxymethyldihydropteridine diphosphokinase, EC 2.7.6.3
   2-Amino-4-hydroxy-6-hydroxymethyl-7,8-dihydropteridine + ATP → 2-Amino-4-hydroxy-6-hydroxymethyl-7,8-dihydropteridine diphosphate + AMP + H+  (cytosol)
   Genes: 931276.5.233_7.peg

23. dihydroneopterin aldolase, EC 4.1.2.25
   Dihydroneopterin → 6-hydroxymethyl dihydropterin + glycolaldehyde  (cytosol)
   Genes: 931276.4.peg.5376

24. 6-hydroxymethyl-dihydropterin pyrophosphokinase, EC 2.7.6.3
   6-hydroxymethyl dihydropterin + ATP → 6-hydroxymethyl-dihydropterin pyrophosphate + AMP + H+  (cytosol)
   Genes: 931276.4.peg.5376

25. Meso-diaminopimelate D-dehydrogenase, EC 1.4.1.16
   meso-2,6-Diaminoheptanedioate + H2O + NADP+ ⇌ H+ + L-2-Amino-6-oxopimelate + NADPH + Ammonium  (cytosol)
   Genes: 931276.5.5523.peg

26. Dihydroneopterin triphosphate pyrophosphatase, EC 3.6.1.-
   7,8-dihydroneopterin 3-triphosphate(4-) + H2O → Dihydroneopterin monophosphate + H+ + Diphosphate  (cytosol)

27. Dihydroneopterin monophosphate dephosphorylase, EC 3.6.1.-
   Dihydroneopterin monophosphate + H2O → Dihydroneopterin + phosphate  (cytosol)

28. 5-Formethyltetrahydrofolate Cyclo-Ligase, EC 6.3.3.2
   5-formyltetrahydrofolate(2-) + ATP → ADP + 5,10-Methenyltetrahydrofolate + phosphate  (cytosol)
   Genes: g.32397.CDS.477

29. GTP 7, 8-8, 9-Dihydrolase, EC 3.5.4.16
   GTP + H2O → Formamidopyrimidine nucleoside triphosphate  (cytosol)
   Genes: g.32397.CDS.3211 or g.32397.CDS.1001

30. Formamidopyrimidine Nucleoside Triphosphate 7, 8-8, 9-Dihydrolase, EC 3.5.4.16
   Formamidopyrimidine nucleoside triphosphate + H2O → 2,5-Diaminopyrimidine nucleoside triphosphate + Formate + H+  (cytosol)
   Genes: g.32397.CDS.3211 or g.32397.CDS.1001

31. GTP 7, 8-8, 9-Dihydrolase, EC 3.5.4.16
   2,5-Diaminopyrimidine nucleoside triphosphate → 2,5-Diamino-6-(5-triphosphoryl-3,4-trihydroxy-2-oxopentyl)- amino-4-oxopyrimidine  (cytosol)
   Genes: g.32397.CDS.3211 or g.32397.CDS.1001

32. 2-Amino-4-Hydroxy-6- (Erythro-1, 2, 3-Trihydroxypropyl) Dihydropteridine Triphosphate 7, 8-8, 9-Dihydrolase, EC 3.5.4.16
   7,8-dihydroneopterin 3-triphosphate(4-) + H2O → 2,5-Diamino-6-(5-triphosphoryl-3,4-trihydroxy-2-oxopentyl)- amino-4-oxopyrimidine  (cytosol)
   Genes: g.32397.CDS.3211 or g.32397.CDS.1001

Genes: 931276.5.302.peg, 931276.5.300_21.peg, 931276.5.301_22.peg, g.32397.CDS.514, 931276.5.5523.peg, g.32397.CDS.2292, g.32397.CDS.5764, g.32397.CDS.5831, 931276.5.2291_12.peg, 931276.5.5026_12.peg, 931276.5.5670_12.peg, 931276.5.3547_11_19.peg, 931276.5.233_7.peg, 931276.4.peg.5376, g.32397.CDS.132, 931276.4.peg.5377, 931276.5.232.peg, g.32397.CDS.1042, g.32397.CDS.1068, 931276.4.peg.2051, g.32397.CDS.3218, g.32397.CDS.477, g.32397.CDS.411, g.32397.CDS.1404, g.32397.CDS.3059, g.32397.CDS.2729, g.32397.CDS.3211, g.32397.CDS.1001